Pathway: Thiamine metabolism - Salvelinus namaycush (lake trout)
KEGG pathway snh00730
Organism: Salvelinus namaycush (lake trout) (Eukaryotes > Animals > Fishes > other Teleostei)
Projected from a reference pathway through KEGG orthologs, so not all of it need apply to this organism.
Class: Metabolism > Metabolism of cofactors and vitamins

## Reactions
  Thiamin monophosphate => Thiamine. Thiamin monophosphate + H2O <=> Thiamine + Orthophosphate (R02135, EC 3.1.3.1, 3.1.3.2). Catalysed by alkaline phosphatase: 120020548, alp3 (120041896), 120053602, 120053637, 120059460, 120065715; low molecular weight phosphotyrosine protein phosphatase: acp1 (120019057).
  Thiamine => Thiamin diphosphate. ATP + Thiamine <=> AMP + Thiamin diphosphate (R00619, EC 2.7.6.2). Catalysed by thiamine pyrophosphokinase: tpk1 (120027770).
  Thiamin diphosphate => Thiamin monophosphate. Thiamin diphosphate + H2O <=> Thiamin monophosphate + Orthophosphate (R00615, EC 3.6.1.15). Catalysed by nucleoside-triphosphatase: ntpcr (120036283).
  Thiamin triphosphate => Thiamin diphosphate. Thiamin triphosphate + H2O <=> Thiamin diphosphate + Orthophosphate (R00618, EC 3.6.1.28). Catalysed by thiamine-triphosphatase: thtpa (120051054).
  Thiamin diphosphate => Thiamin triphosphate. Thiamin diphosphate + ADP <=> Thiamin triphosphate + AMP (R11319, EC 2.7.4.3). Catalysed by adenylate kinase: 120021627, 120022179, ak7a (120024262), 120024923, 120026281, 120027259, ak8 (120044848), 120052656, ak4 (120054558), ak7b (120060473).
  [Enzyme]-cysteine + L-Cysteine => [Enzyme]-S-sulfanylcysteine. [Enzyme]-cysteine + L-Cysteine <=> [Enzyme]-S-sulfanylcysteine + L-Alanine (R07460, EC 2.8.1.7). Catalysed by cysteine desulfurase: nfs1 (120064979).
